L-leucine degradation in Rotaria magnacalcarata

Class: Amino-acid degradation. Proteins placed by automatic annotation (unreviewed entries).

Sub-pathway: (S)-3-hydroxy-3-methylglutaryl-CoA from 3-isovaleryl-CoA
Step 2 of 3: methylcrotonoyl-CoA carboxylase (EC 6.4.1.4). Genes: OVN521_LOCUS31273 (A0A820HWJ8)
  3-methylbut-2-enoyl-CoA + hydrogencarbonate + ATP = 3-methyl-(2E)-glutaconyl-CoA + ADP + phosphate + H(+) [RHEA:13589]
